Mitochondrial fatty acid beta-oxidation in Scytalopus superciliaris

Class: Lipid metabolism. Proteins placed by automatic annotation (unreviewed entries).

Member: medium-chain acyl-CoA dehydrogenase (EC 1.3.8.7). Genes: Acadm_1 (SCYSUP_R07260, A0A7L1Z6G4)
  hexanoyl-CoA + oxidized [electron-transfer flavoprotein] + H(+) = (2E)-hexenoyl-CoA + reduced [electron-transfer flavoprotein] [RHEA:43464]
  oxidized [electron-transfer flavoprotein] + hexadecanoyl-CoA + H(+) = (2E)-hexadecenoyl-CoA + reduced [electron-transfer flavoprotein] [RHEA:43448]
  tetradecanoyl-CoA + oxidized [electron-transfer flavoprotein] + H(+) = (2E)-tetradecenoyl-CoA + reduced [electron-transfer flavoprotein] [RHEA:47316]
  dodecanoyl-CoA + oxidized [electron-transfer flavoprotein] + H(+) = (2E)-dodecenoyl-CoA + reduced [electron-transfer flavoprotein] [RHEA:47296]
  a medium-chain 2,3-saturated fatty acyl-CoA + oxidized [electron-transfer flavoprotein] + H(+) = a medium-chain (2E)-enoyl-CoA + reduced [electron-transfer flavoprotein] [RHEA:14477]
  pentanoyl-CoA + oxidized [electron-transfer flavoprotein] + H(+) = (2E)-pentenoyl-CoA + reduced [electron-transfer flavoprotein] [RHEA:43456]
  decanoyl-CoA + oxidized [electron-transfer flavoprotein] + H(+) = (2E)-decenoyl-CoA + reduced [electron-transfer flavoprotein] [RHEA:48176]
  octanoyl-CoA + oxidized [electron-transfer flavoprotein] + H(+) = (2E)-octenoyl-CoA + reduced [electron-transfer flavoprotein] [RHEA:48180]
Member: medium-chain acyl-CoA dehydrogenase (EC 1.3.8.7). Genes: Acadm_0 (SCYSUP_R13211, A0A7L1YMZ0)
  hexanoyl-CoA + oxidized [electron-transfer flavoprotein] + H(+) = (2E)-hexenoyl-CoA + reduced [electron-transfer flavoprotein] [RHEA:43464]
  tetradecanoyl-CoA + oxidized [electron-transfer flavoprotein] + H(+) = (2E)-tetradecenoyl-CoA + reduced [electron-transfer flavoprotein] [RHEA:47316]
  oxidized [electron-transfer flavoprotein] + hexadecanoyl-CoA + H(+) = (2E)-hexadecenoyl-CoA + reduced [electron-transfer flavoprotein] [RHEA:43448]
  dodecanoyl-CoA + oxidized [electron-transfer flavoprotein] + H(+) = (2E)-dodecenoyl-CoA + reduced [electron-transfer flavoprotein] [RHEA:47296]
  a medium-chain 2,3-saturated fatty acyl-CoA + oxidized [electron-transfer flavoprotein] + H(+) = a medium-chain (2E)-enoyl-CoA + reduced [electron-transfer flavoprotein] [RHEA:14477]
  pentanoyl-CoA + oxidized [electron-transfer flavoprotein] + H(+) = (2E)-pentenoyl-CoA + reduced [electron-transfer flavoprotein] [RHEA:43456]
  decanoyl-CoA + oxidized [electron-transfer flavoprotein] + H(+) = (2E)-decenoyl-CoA + reduced [electron-transfer flavoprotein] [RHEA:48176]
  octanoyl-CoA + oxidized [electron-transfer flavoprotein] + H(+) = (2E)-octenoyl-CoA + reduced [electron-transfer flavoprotein] [RHEA:48180]
Member: long-chain-acyl-CoA dehydrogenase (EC 1.3.8.8). Genes: Acadl (SCYSUP_R00797, A0A7L1YRP9)
  hexanoyl-CoA + oxidized [electron-transfer flavoprotein] + H(+) = (2E)-hexenoyl-CoA + reduced [electron-transfer flavoprotein] [RHEA:43464]
  tetradecanoyl-CoA + oxidized [electron-transfer flavoprotein] + H(+) = (2E)-tetradecenoyl-CoA + reduced [electron-transfer flavoprotein] [RHEA:47316]
  oxidized [electron-transfer flavoprotein] + hexadecanoyl-CoA + H(+) = (2E)-hexadecenoyl-CoA + reduced [electron-transfer flavoprotein] [RHEA:43448]
  dodecanoyl-CoA + oxidized [electron-transfer flavoprotein] + H(+) = (2E)-dodecenoyl-CoA + reduced [electron-transfer flavoprotein] [RHEA:47296]
  decanoyl-CoA + oxidized [electron-transfer flavoprotein] + H(+) = (2E)-decenoyl-CoA + reduced [electron-transfer flavoprotein] [RHEA:48176]
  octanoyl-CoA + oxidized [electron-transfer flavoprotein] + H(+) = (2E)-octenoyl-CoA + reduced [electron-transfer flavoprotein] [RHEA:48180]
  octadecanoyl-CoA + oxidized [electron-transfer flavoprotein] + H(+) = (2E)-octadecenoyl-CoA + reduced [electron-transfer flavoprotein] [RHEA:47240]
  a long-chain 2,3-saturated fatty acyl-CoA + oxidized [electron-transfer flavoprotein] + H(+) = a long-chain (2E)-enoyl-CoA + reduced [electron-transfer flavoprotein] [RHEA:17721]
  oxidized [electron-transfer flavoprotein] + (9Z)-octadecenoyl-CoA + H(+) = (2E,9Z)-octadecadienoyl-CoA + reduced [electron-transfer flavoprotein] [RHEA:47300]
  eicosanoyl-CoA + oxidized [electron-transfer flavoprotein] + H(+) = (2E)-eicosenoyl-CoA + reduced [electron-transfer flavoprotein] [RHEA:47236]
  docosanoyl-CoA + oxidized [electron-transfer flavoprotein] + H(+) = (2E)-docosenoyl-CoA + reduced [electron-transfer flavoprotein] [RHEA:47228]
  (5Z)-tetradecenoyl-CoA + oxidized [electron-transfer flavoprotein] + H(+) = (2E,5Z)-tetradecadienoyl-CoA + reduced [electron-transfer flavoprotein] [RHEA:47448]
  tetracosanoyl-CoA + oxidized [electron-transfer flavoprotein] + H(+) = (2E)-tetracosenoyl-CoA + reduced [electron-transfer flavoprotein] [RHEA:47232]
